EMBL GEMs Amphibacillus jilinensis Y1: Methylglyoxal Metabolism
Organism: Amphibacillus jilinensis Y1
5 reactions and 5 genes.
The model file names no subsystems; reactions are grouped by the subsystem or pathway that their identifiers have in BiGG, VMH, KEGG or MetaCyc, so a group may be only a fragment of its pathway.

1. Methylglyoxal synthase (MGSA), EC 4.2.3.3
   Dihydroxyacetone phosphate => Methylglyoxal + Phosphate  (cytosol)
   Genes: WP_017472184.1 or WP_017472843.1 (can also be spontaneous)

2. Aldose reductase (methylglyoxal) (ALR2), EC 1.1.1.-
   H+ + Methylglyoxal + NADPH => Acetol + NADP+  (cytosol)

3. D-Lactaldehyde:NAD+ 1-oxidoreductase (LALDO2x), EC 1.1.1.79
   H+ + Methylglyoxal + NADH => D-Lactaldehyde + NAD+  (cytosol)
   Genes: WP_083855715.1

4. Lactoylglutathione lyase (LGTHL), EC 4.4.1.5
   Reduced glutathione + Methylglyoxal => (R)-S-Lactoylglutathione  (cytosol)
   Genes: WP_017470911.1

5. Hydroxyacylglutathione hydrolase (GLYOX), EC 3.1.2.6
   H2O + (R)-S-Lactoylglutathione => Reduced glutathione + H+ + D-Lactate  (cytosol)
   Genes: WP_017472309.1

Genes: WP_017472309.1, WP_083855715.1, WP_017470911.1, WP_017472184.1, WP_017472843.1